Multi-process regulation > phosphatidylinositol and inositol phosphate system > degradation > 5-phosphatase activities
Panicum hallii, MapMan bin assignment (PLAZA 5.0)

Identifier: 27.5.2.4
Parent bin: Multi-process regulation > phosphatidylinositol and inositol phosphate system > degradation
Child terms with annotated genes: Multi-process regulation > phosphatidylinositol and inositol phosphate system > degradation > 5-phosphatase activities > type-I inositol-polyphosphate 5-phosphatase (22); Multi-process regulation > phosphatidylinositol and inositol phosphate system > degradation > 5-phosphatase activities > type-II inositol-polyphosphate 5-phosphatase (3); Multi-process regulation > phosphatidylinositol and inositol phosphate system > degradation > 5-phosphatase activities > type-IV inositol-polyphosphate 5-phosphatase (1)

Multi-process regulation > phosphatidylinositol and inositol phosphate system > degradation > 5-phosphatase activities > type-I inositol-polyphosphate 5-phosphatase (22):
- Pahal.9G245700
- Pahal.2G194200
- Pahal.3G200200
- Pahal.9G055800
- Pahal.3G235300
- Pahal.9G537900
- Pahal.8G015100
- Pahal.1G398901
- Pahal.9G596700
- Pahal.6G203100
- Pahal.3G200000
- Pahal.9G143900
- Pahal.5G499800
- Pahal.6G203000
- Pahal.3G014200
- Pahal.3G094500
- Pahal.2G043200
- Pahal.3G200100
- Pahal.4G259900
- Pahal.5G115500
- Pahal.5G181200
- Pahal.2G255300

Multi-process regulation > phosphatidylinositol and inositol phosphate system > degradation > 5-phosphatase activities > type-II inositol-polyphosphate 5-phosphatase (3):
Pahal.1G196000, Pahal.2G320300, Pahal.6G271200

Multi-process regulation > phosphatidylinositol and inositol phosphate system > degradation > 5-phosphatase activities > type-IV inositol-polyphosphate 5-phosphatase (1):
Pahal.9G162000
